27 > 7 > 2
Solanum tuberosum, MapMan bin assignment (Mercator4 v7, UniTato)

Identifier: 27.7.2
Parent bin: Multi-process regulation > pyrophosphate homeostasis

Genes assigned to this bin (2):
- Soltu.DM.01G045740
- Soltu.DM.10G013240
